EMBL GEMs Spiribacter salinus M19 40: Vitamins and Cofactor Biosynthesis
Organism: Spiribacter salinus M19 40
5 reactions and 3 genes.
The model file names no subsystems; reactions are grouped by the subsystem or pathway that their identifiers have in BiGG, VMH, KEGG or MetaCyc, so a group may be only a fragment of its pathway.

- 4-Amino-5-hydroxymethyl-2-methylpyrimidine + CTP -> 4-Amino-2-methyl-5-phosphomethylpyrimidine + CDP + H+ in the cytosol. Hydroxymethylpyrimidine kinase (CTP), encoded by WP_016353250.1.
- 4-Amino-5-hydroxymethyl-2-methylpyrimidine + UTP -> 4-Amino-2-methyl-5-phosphomethylpyrimidine + H+ + UDP in the cytosol. Hydroxymethylpyrimidine kinase (UTP), encoded by WP_016353250.1.
- 4-Amino-5-hydroxymethyl-2-methylpyrimidine + GTP -> 4-Amino-2-methyl-5-phosphomethylpyrimidine + GDP + H+ in the cytosol. Hydroxymethylpyrimidine kinase (GTP), encoded by WP_016353250.1.
- 2-C-methyl-D-erythritol 2,4-cyclodiphosphate + H+ + Ferredoxin (reduced form 4:2) -> 1-hydroxy-2-methyl-2-(E)-butenyl 4-diphosphate + H2O + Ferredoxin (oxidized form 4:2) in the cytosol. 2C-methyl-D-erythritol 2,4 cyclodiphosphate dehydratase, encoded by WP_016353247.1.
- D-4'-Phosphopantothenate + CTP + L-Cysteine -> N-((R)-4-Phosphopantothenoyl)-L-cysteine + CDP + H+ + Phosphate in the cytosol. Phosphopantothenate-cysteine ligase (EC 6.3.2.5), encoded by WP_016352618.1.